# Solute transport > channels > CorA family

Organism: Chondrus crispus
Source: MapMan bin assignment (Mercator4 X4, Ensembl Plants 39)

Solute transport > channels > CorA family > MRS/MGT metal cation transporter (1):
- CHC_T00004326001 (hypothetical protein)

Identifier: 24.3.3
Parent bin: Solute transport > channels
Child terms with annotated genes: Solute transport > channels > CorA family > MRS/MGT metal cation transporter (1)
